Dilated cardiomyopathy - Chlorocebus sabaeus (green monkey)
KEGG pathway csab05414
Organism: Chlorocebus sabaeus (green monkey) (Eukaryotes > Animals > Mammals > Primates)
Derived from the reference map by orthology, which does not show that the pathway is active here.
Class: Human Diseases > Cardiovascular disease

Interactions and regulation (reference wiring, genes placed by orthology):
* Key: -> activation, -| inhibition, => induced expression, =| repressed expression, --- binding, -+- dissociation, ..> indirect effect, -/- lost interaction, ... state change.
* LAMA1/LAMA2 --- DAG1
* DAG1 --- DAG1
* DAG1 --- DMD; the complex of SGCD + SGCG/SGCZ + SGCB + SGCA/SGCE
* DMD --- ACTG1 group (ACTG1, ACTB, 103215020 [ACTB_G1], 103217237 [ACTB_G1], 103219323 [ACTB_G1], 103230823 [ACTB_G1], 103240948 [ACTB_G1])
* 103224088 [IGH] group (103224088 [IGH], 103229820 [IGH], 103229828 [IGH], 103229838 [IGH], 103229839 [IGH], 103229845 [IGH], 103229849 [IGH], 103229850 [IGH], 103229864 [IGH], 103229935 [IGH], 103229939 [IGH], 103229942 [IGH], 103229943 [IGH], 103247608 [IGH]) -> ADRB1
* ADRB1 -> GNAS/103243499 [GNAS]
* GNAS/103243499 [GNAS] -> ADCY1 group (ADCY1, ADCY2, ADCY3, ADCY4, ADCY5, ADCY6, ADCY7, ADCY8, ADCY9)
* ADCY1 group -> 3',5'-Cyclic AMP
* 3',5'-Cyclic AMP -> PRKACG/PRKACB/PRKACA
* PRKACG/PRKACB/PRKACA -> CACNA1C group (CACNA1C, CACNA1D, CACNA1F, CACNA1S, CACNB1, CACNB2, CACNB3, CACNB4, CACNA2D1, CACNA2D2, CACNA2D3, CACNA2D4, CACNG1, CACNG2, CACNG3, CACNG4, CACNG5, CACNG6, CACNG7, CACNG8); RYR2 (phosphorylation)
* PRKACG/PRKACB/PRKACA -| PLN (phosphorylation)
* PLN -| ATP2A1/ATP2A2/ATP2A3
* the complex of ITGA1 group (ITGA1, ITGA2, ITGA2B, ITGA3, ITGA4, ITGA5, ITGA6, ITGA7, ITGA8, ITGA9, ITGA10, ITGA11, ITGAV) + ITGB1 group (ITGB1, ITGB3, ITGB4, ITGB5, ITGB6, ITGB7, ITGB8) --- ACTG1 group
* SSPN --- the complex of SGCD + SGCG/SGCZ + SGCB + SGCA/SGCE
* TNNC1 --- TNNI3; TNNT2
* TNNT2 --- TNNI3; TPM1 group (TPM1, TPM2, TPM3, TPM4)
* TNNI3 --- ACTC1
* ACTC1 --- TPM1 group; MYH6/MYH7
* MYH6/MYH7 --- MYL3; MYL2
* MYBPC3 --- MYH6/MYH7

Genes:
* ADRB1 (103216543): adrenoceptor beta 1 [K04141]
* PRKACG (103219549): protein kinase cAMP-activated catalytic subunit gamma [K04345; EC 2.7.11.11]
* PRKACB (103224540): protein kinase cAMP-activated catalytic subunit beta [K04345; EC 2.7.11.11]
* PRKACA (103234377): cAMP-dependent protein kinase catalytic subunit alpha-like [K04345; EC 2.7.11.11]
* 103243499: neuroendocrine secretory protein 55 [K04632]
* GNAS (103243509): GNAS complex locus [K04632]
* CACNA1C (103218385): calcium voltage-gated channel subunit alpha1 [K04850]
* CACNA1D (103227762): calcium voltage-gated channel subunit alpha1 [K04851]
* CACNA1F (103231971): calcium voltage-gated channel subunit alpha1 F [K04853]
* CACNA1S (103230339): calcium voltage-gated channel subunit alpha1 S [K04857]
* CACNA2D1 (103226639): calcium voltage-gated channel auxiliary subunit alpha2delta 1 [K04858]
* CACNA2D2 (103227681): calcium voltage-gated channel auxiliary subunit alpha2delta 2 [K04859]
* CACNA2D3 (103227772): calcium voltage-gated channel auxiliary subunit alpha2delta 3 [K04860]
* CACNA2D4 (103218378): calcium voltage-gated channel auxiliary subunit alpha2delta 4 [K04861]
* CACNB1 (103243548): calcium voltage-gated channel auxiliary subunit beta 1 [K04862]
* CACNB2 (103237964): calcium voltage-gated channel auxiliary subunit beta 2 [K04863]
* CACNB3 (103238243): calcium voltage-gated channel auxiliary subunit beta 3 [K04864]
* CACNB4 (103217090): calcium voltage-gated channel auxiliary subunit beta 4 [K04865]
* CACNG1 (103243165): calcium voltage-gated channel auxiliary subunit gamma 1 [K04866]
* CACNG2 (103223251): calcium voltage-gated channel auxiliary subunit gamma 2 [K04867]
* CACNG3 (103229846): calcium voltage-gated channel auxiliary subunit gamma 3 [K04868]
* CACNG4 (103243167): calcium voltage-gated channel auxiliary subunit gamma 4 [K04869]
* CACNG5 (103243169): calcium voltage-gated channel auxiliary subunit gamma 5 [K04870]
* CACNG6 (103235235): calcium voltage-gated channel auxiliary subunit gamma 6 [K04871]
* CACNG7 (103235233): calcium voltage-gated channel auxiliary subunit gamma 7 [K04872]
* CACNG8 (103235234): calcium voltage-gated channel auxiliary subunit gamma 8 [K04873]
* RYR2 (103230821): ryanodine receptor 2 [K04962]
* IGF1 (103238957): insulin like growth factor 1 [K05459]
* LAMA1 (103222731): laminin subunit alpha 1 [K05637]
* LAMA2 (103240395): laminin subunit alpha 2 [K05637]
* 103215020: actin, cytoplasmic 2-like [K05692]
* 103217237: actin, cytoplasmic 2-like [K05692]
* 103219323: actin, cytoplasmic 1 [K05692]
* 103230823: actin-like [K05692]
* 103240948: actin, cytoplasmic 2-like [K05692]
* ACTG1 (103243719): actin gamma 1 [K05692]
* ACTB (103246953): actin beta [K05692]
* ITGB1 (103238098): integrin subunit beta 1 [K05719]
* SLC8A1 (103220428): solute carrier family 8 member A1 [K05849]
* SLC8A3 (103229257): solute carrier family 8 member A3 [K05849]
* SLC8A2 (103234942): solute carrier family 8 member A2 [K05849]
* PLN (103240486): phospholamban [K05852]
* ATP2A1 (103230269): ATPase sarcoplasmic/endoplasmic reticulum Ca2+ transporting 1 [K05853; EC 7.2.2.10]
* ATP2A2 (103239106): ATPase sarcoplasmic/endoplasmic reticulum Ca2+ transporting 2 [K05853; EC 7.2.2.10]
* ATP2A3 (103242172): ATPase sarcoplasmic/endoplasmic reticulum Ca2+ transporting 3 [K05853; EC 7.2.2.10]
* TNNC1 (103227734): troponin C1, slow skeletal and cardiac type [K05865]
* DAG1 (103227635): dystroglycan 1 [K06265]
* ITGA2B (103243322): integrin subunit alpha 2b [K06476]
* ITGA1 (103221277): integrin subunit alpha 1 [K06480]
* ITGA2 (103221285): integrin subunit alpha 2 [K06481]
* ITGA3 (103242953): integrin subunit alpha 3 [K06482]
* ITGA4 (103217451): integrin subunit alpha 4 [K06483]
* ITGA5 (103238438): integrin subunit alpha 5 [K06484]
* ITGA6 (103217327): integrin subunit alpha 6 [K06485]
* ITGAV (103217487): integrin subunit alpha V [K06487]
* ITGB3 (103243277): integrin subunit beta 3 [K06493]
* ITGB4 (103243035): integrin subunit beta 4 [K06525]
* ITGA7 (103238480): integrin alpha-7 [K06583]
* ITGA8 (103237941): integrin subunit alpha 8 [K06584]
* ITGA9 (103221076): integrin subunit alpha 9 [K06585]
* ITGA10 (103224063): integrin subunit alpha 10 [K06586]
* ITGA11 (103245421): integrin subunit alpha 11 [K06587]
* ITGB5 (103228149): integrin subunit beta 5 [K06588]
* ITGB6 (103217169): integrin subunit beta 6 [K06589]
* ITGB7 (103238384): integrin subunit beta 7 [K06590]
* ITGB8 (103226407): integrin subunit beta 8 [K06591]
* 103224088: uncharacterized LOC103224088 [K06856]
* 103229820: putative V-set and immunoglobulin domain-containing-like protein IGHV4OR15-8 [K06856]
* 103229828: putative V-set and immunoglobulin domain-containing-like protein IGHV4OR15-8 [K06856]
* 103229838: putative V-set and immunoglobulin domain-containing-like protein IGHV4OR15-8 [K06856]
* 103229839: uncharacterized LOC103229839 [K06856]
* 103229845: putative V-set and immunoglobulin domain-containing-like protein IGHV4OR15-8 [K06856]
* 103229849: putative V-set and immunoglobulin domain-containing-like protein IGHV4OR15-8 [K06856]
* 103229850: putative V-set and immunoglobulin domain-containing-like protein IGHV4OR15-8 [K06856]
* 103229864: uncharacterized LOC103229864 [K06856]
* 103229935: uncharacterized LOC103229935 [K06856]
* 103229939: putative V-set and immunoglobulin domain-containing-like protein IGHV4OR15-8 [K06856]
* 103229942: uncharacterized LOC103229942 [K06856]
* 103229943: uncharacterized LOC103229943 [K06856]
* 103247608: uncharacterized LOC103247608 [K06856]
* DES (103217910): desmin [K07610]
* ADCY1 (103226115): adenylate cyclase 1 [K08041; EC 4.6.1.1]
* ADCY2 (103214981): adenylate cyclase 2 [K08042; EC 4.6.1.1]
* ADCY3 (103220665): adenylate cyclase 3 [K08043; EC 4.6.1.1]
* ADCY4 (103228726): adenylate cyclase 4 [K08044; EC 4.6.1.1]
* ADCY5 (103228169): adenylate cyclase 5 [K08045; EC 4.6.1.1]
* ADCY6 (103238242): adenylate cyclase 6 [K08046; EC 4.6.1.1]
* ADCY7 (103232667): adenylate cyclase 7 [K08047; EC 4.6.1.1]
* ADCY8 (103237447): adenylate cyclase 8 [K08048; EC 4.6.1.1]
* ADCY9 (103227576): adenylate cyclase 9 [K08049; EC 4.6.1.1]
* TPM3 (103223933): tropomyosin 3 [K09290]
* AGT (103230737): angiotensinogen [K09821]
* MYL2 (103239122): myosin light chain 2 [K10351]
* DMD (103231777): dystrophin [K10366]
* TPM1 (103245515): tropomyosin 1 (alpha) [K10373]
* TPM2 (103219220): tropomyosin 2 (beta) [K10374]
* TPM4 (103234097): tropomyosin 4 [K10375]
* TNNI3 (103235292): troponin I3, cardiac type [K12044]
* TNNT2 (103230331): troponin T2, cardiac type [K12045]
* ACTC1 (103245896): actin, alpha, cardiac muscle 1 [K12314]
* SGCD (103244852): delta-sarcoglycan [K12563]
* SGCG (103248996): gamma-sarcoglycan [K12564]
* SGCA (103242948): alpha-sarcoglycan [K12565]
* SGCB (103235702): beta-sarcoglycan [K12566]
* TTN (103217425): titin [K12567; EC 2.7.11.1]
* MYBPC3 (103242082): myosin-binding protein C, cardiac-type [K12568]
* EMD (103232823): emerin [K12569]
* LMNA (103223838): lamin A/C [K12641]
* MYL3 (103227553): myosin light chain 3 [K12749]
* CAV3 (103227961): caveolin 3 [K12959]
* TGFB1 (103234729): transforming growth factor beta 1 [K13375]
* TGFB2 (103230082): transforming growth factor beta 2 [K13376]
* TGFB3 (103229367): transforming growth factor beta 3 [K13377]
* MYH6 (103231478): myosin heavy chain 6 [K17751]
* MYH7 (103231480): myosin heavy chain 7 [K17751]
* SSPN (103218772): sarcospan [K22194]
* SNTA1 (103248525): alpha-syntrophin [K24063]
* SNTB2 (103233220): beta-syntrophin [K24064]
* SNTB1 (103237359): beta-syntrophin [K24064]
* DTNA (103222549): dystrobrevin alpha [K26998]
* SGCE (103226534): epsilon-sarcoglycan [K27061]
* SGCZ (103215373): zeta-sarcoglycan [K27062]
